Organism: Eragrostis curvula
Source: MapMan bin assignment (PLAZA 5.0)

Dodecenoyl-CoA isomerase (10):
EJB05_32515, EJB05_32516, EJB05_32517, EJB05_32518, EJB05_32529, EJB05_32530, EJB05_32531, EJB05_32532, EJB05_36711, EJB05_36712

Dienoyl-CoA isomerase (1):
EJB05_16429

Dienoyl-CoA reductase (5):
EJB05_39308 EJB05_39309 EJB05_39310 EJB05_57047 EJB05_57048

Acyl-CoA thioesterase (18):
EJB05_20475, EJB05_20476, EJB05_20498, EJB05_45345, EJB05_54110, EJB05_54111, EJB05_54112, EJB05_54113, EJB05_54114, EJB05_54116, EJB05_54117, EJB05_54611, EJB05_54612, EJB05_54613, EJB05_54614, EJB05_54615, EJB05_54616, EJB05_54617

MapMan bin: Lipid metabolism > lipid degradation > fatty acid degradation > auxiliary degradation activities
Identifier: 5.7.3.5
Parent bin: Lipid metabolism > lipid degradation > fatty acid degradation
Child terms with annotated genes: Lipid metabolism > lipid degradation > fatty acid degradation > auxiliary degradation activities > dodecenoyl-CoA isomerase (10); Lipid metabolism > lipid degradation > fatty acid degradation > auxiliary degradation activities > dienoyl-CoA isomerase (1); Lipid metabolism > lipid degradation > fatty acid degradation > auxiliary degradation activities > dienoyl-CoA reductase (5); Lipid metabolism > lipid degradation > fatty acid degradation > auxiliary degradation activities > acyl-CoA thioesterase (18)
